AGORA2 Bacillus sonorensis L12: Cell wall biosynthesis
Organism: Bacillus sonorensis L12
77 reactions and 37 genes.

1. R07384
   CMP + 2 H+ + Plasmenylethanolamine ⇌ 1-Alkenyl-2-acylglycerol + CDP-ethanolamine(1-)  (cytosol)
   Genes: g.31657.CDS.2048
   MetaNetX MNXR17268

2. CDP-glycerol polyglycerophosphate glycerophosphotransferase
   N-Acetyl-beta-D-mannosaminyl-1,4-N-acetyl-D- glucosaminyldiphosphoundecaprenol + 45 CDPglycerol ⇌ 45 CMP + 45 H+ + Prenol-45n teichoic acid  (cytosol)
   Genes: g.31657.CDS.3201 and g.31657.CDS.3710
   MetaNetX MNXR28650

3. D-alanine-polyphosphoribitol ligase
   45 D-alanine + 45 ATP + Prenol-45n teichoic acid → 45 AMP + 45 H2O + 45 Diphosphate + Prenol-45n teichoic acid-alanine substituted  (cytosol)
   Genes: g.31657.CDS.3642 and g.31657.CDS.3192 and g.31657.CDS.3034 and g.31657.CDS.3497
   MetaNetX MNXR28649

4. Teichoic acid D-alanine substituted export
   Peptidoglycan polymer (n-1 subunits) + Prenol-45n teichoic acid-alanine substituted ⇌ glycerol teichoic acid (n=45), linked, D-ala substituted + Undecaprenyl phosphate  (cytosol)
   Genes: g.31657.CDS.3373 and g.31657.CDS.3203
   MetaNetX MNXR28654

5. UDP-N-acetylglucosamine:undecaprenylphosphate N-acetylglucosamine -1-phosphate transferase, EC 2.7.8.33
   UDP-N-acetyl-alpha-D-glucosamine(2-) + Undecaprenyl phosphate → UMP + Undecaprenyl diphospho N-acetyl-glucosamine  (cytosol)
   Genes: g.31657.CDS.3657
   MetaNetX MNXR81467

6. Minor teichoic acid synthesis (n=30)
   H2O + 30 UDP-N-acetyl-D-galactosamine(2-) + 30 UDPglucose ⇌ minor teichoic acid (acetylgalactosamine glucose phosphate, n=30) + 30 UDP + 30 UMP  (cytosol)
   MetaNetX MNXR84311

7. teichuronic acid n=45 unlinked GalNAc-GlcA repeated
   45 UDP-N-acetyl-D-galactosamine(2-) + 45 UDP-D-glucuronate ⇌ 45 H+ + teichuronic acid (GlcA + GalNac, 45 repeating unit) + 45 UDP + 45 UMP  (cytosol)
   Genes: g.31657.CDS.3275 and unknown gene and g.31657.CDS.3493 and g.31657.CDS.2958 and g.31657.CDS.3875 and g.31657.CDS.3760
   MetaNetX MNXR67395

8. phospho-N-acetylmuramoyl-pentapeptide-transferase (gamma-glutamate), EC 2.7.8.13
   UDP-N-acetylmuramoyl-L-alanyl-gamma-D-glutamyl-L-lysyl-D-alanyl-D-alanine + Undecaprenyl phosphate → Undecaprenyl-diphospho-N-acetylmuramoyl-L-alanyl-gamma-D-glutamyl-L-lysyl-D-alanyl-D-alanine + UMP  (cytosol)
   Genes: g.31657.CDS.2048
   MetaNetX MNXR55822

9. UDP-N-acetylglucosamine-N-acetylmuramyl-(pentapeptide)pyrophosphoryl-undecaprenol N-acetylglucosamine transferase, EC 2.4.1.227
   Undecaprenyl-diphospho-N-acetylmuramoyl-L-alanyl-gamma-D-glutamyl-L-lysyl-D-alanyl-D-alanine + UDP-N-acetyl-alpha-D-glucosamine(2-) → H+ + Undecaprenyl-diphospho-N-acetylmuramoyl-(N-acetylglucosamine)-L-alanyl-gamma-D-glutamyl-L-lysyl-D-alanyl-D-alanine + UDP  (cytosol)
   Genes: g.31657.CDS.2707
   MetaNetX MNXR55984

10. glutamine synthetase (uaaGgla), EC 6.3.1.2
   ATP + Ammonium + Undecaprenyl-diphospho-N-acetylmuramoyl-(N-acetylglucosamine)-L-alanyl-gamma-D-glutamyl-L-lysyl-D-alanyl-D-alanine → ADP + H+ + phosphate + Undecaprenyl-diphospho-N-acetylmuramoyl-(N-acetylglucosamine)-L-alanyl-D-isoglutaminyl-L-lysyl-D-alanyl-D-alanine  (cytosol)
   Genes: g.31657.CDS.4066
   MetaNetX MNXR83020

11. phospho-N-acetylmuramoyl-pentapeptide-transferase (meso-2,6-diaminopimelate), EC 2.7.8.13
   Undecaprenyl phosphate + UDP-N-acetylmuramoyl-L-alanyl-D-glutamyl-meso-2,6-diaminopimeloyl-D-alanyl-D-alanine → Undecaprenyl-diphospho-N-acetylmuramoyl-L-alanyl-D-glutamyl-meso-2,6-diaminopimeloyl-D-alanyl-D-alanine + UMP  (cytosol)
   Genes: g.31657.CDS.2048
   MetaNetX MNXR4101

12. UDP-N-acetylglucosamine-N-acetylmuramyl-(pentapeptide)pyrophosphoryl-undecaprenol N-acetylglucosamine transferase, EC 2.4.1.227
   UDP-N-acetyl-alpha-D-glucosamine(2-) + Undecaprenyl-diphospho-N-acetylmuramoyl-L-alanyl-D-glutamyl-meso-2,6-diaminopimeloyl-D-alanyl-D-alanine → H+ + Undecaprenyl-diphospho-N-acetylmuramoyl-(N-acetylglucosamine)-L-ala-D-glu-meso-2,6-diaminopimeloyl-D-ala-D-ala + UDP  (cytosol)
   Genes: g.31657.CDS.2707
   MetaNetX MNXR55985

13. glutamine synthetase (uaagmda), EC 6.3.1.2
   ATP + Ammonium + Undecaprenyl-diphospho-N-acetylmuramoyl-(N-acetylglucosamine)-L-ala-D-glu-meso-2,6-diaminopimeloyl-D-ala-D-ala → ADP + H+ + phosphate + Undecaprenyl-diphospho-N-acetylmuramoyl-(N-acetylglucosamine)-L-alanyl-D-glutaminyl-meso-2,6-diaminopimeloyl-D-alanyl-D-alanine  (cytosol)
   Genes: g.31657.CDS.4066
   MetaNetX MNXR83021

14. Peptidoglycan subunit synthesis
   Peptidoglycan polymer (n-1 subunits) + H+ + Undecaprenyl-diphospho-N-acetylmuramoyl-(N-acetylglucosamine)-L-ala-D-glu-meso-2,6-diaminopimeloyl-D-ala-D-ala → Peptidoglycan polymer (n subunits) + CO2 + Undecaprenyl diphosphate  (cytosol)
   Genes: g.31657.CDS.120 or g.31657.CDS.3322 or g.31657.CDS.876 or g.31657.CDS.3774
   MetaNetX MNXR67415

15. undecaprenyl-diphosphatase, EC 3.6.1.27
   H2O + Undecaprenyl diphosphate → H+ + phosphate + Undecaprenyl phosphate  (cytosol)
   Genes: g.31657.CDS.5084
   MetaNetX MNXR55989

16. Teichoic acid glucose substituted export
   Peptidoglycan polymer (n-1 subunits) + Prenol-45n teichoic acid-glucose substituted ⇌ glycerol teichoic acid (n=45), linked, glucose substituted + Undecaprenyl phosphate  (cytosol)
   Genes: g.31657.CDS.3373 and g.31657.CDS.3203
   MetaNetX MNXR28653

17. Teichoic acid unsubstituted export
   Peptidoglycan polymer (n-1 subunits) + Prenol-45n teichoic acid ⇌ glycerol teichoic acid (n=45), linked, unsubstituted + Undecaprenyl phosphate  (cytosol)
   Genes: g.31657.CDS.3203 and g.31657.CDS.3373
   MetaNetX MNXR28652

18. Polyglycerol-phosphate alpha-glucosyltransferase
   Prenol-45n teichoic acid + 45 UDPglucose ⇌ 45 H+ + Prenol-45n teichoic acid-glucose substituted + 45 UDP  (cytosol)
   MetaNetX MNXR80491

19. Ethanolamine ammonia-lyase, EC 4.3.1.7
   Ethanolamine → Acetaldehyde + Ammonium  (cytosol)
   Genes: g.31657.CDS.1848
   Rhea 15316; KEGG R00749; MetaNetX MNXR97968

20. Ethanolamine phosphorylase, EC 4.99.1.-
   Ethanolamine + phosphate → (2-Aminoethyl)phosphonate + Hydrogen peroxide  (cytosol)
   Genes: g.31657.CDS.1979
   MetaNetX MNXR15609

21. glucosamine-1-phosphate N-acetyltransferase, EC 2.3.1.157
   Acetyl-CoA + D-Glucosamine 1-phosphate → N-Acetyl-D-glucosamine 1-phosphate + CoA + H+  (cytosol)
   Genes: 1274524.3.4820_5_4.peg
   MetaNetX MNXR2417

22. glutamine synthetase (uaaAgld), EC 6.3.1.2
   ATP + Ammonium + Undecaprenyl-diphospho-N-acetylmuramoyl-(N-acetylglucosamine)-L-alanyl-D-glutamyl-L-lysyl-D-alanyl-D-alanine → ADP + H+ + phosphate + Undecaprenyl-diphospho-N-acetylmuramoyl-(N-acetylglucosamine)-L-alanyl-D-glutaminyl-L-lysyl-D-alanyl-D-alanine  (cytosol)
   Genes: g.31657.CDS.4066
   MetaNetX MNXR83019

23. Hexadecanoyl(palmitoyl)-glycerol-3-phosphate O-acyltransferase
   Glycerol 3-phosphate + fa6coa,Iso-C16:0 CoA Isohexadecanoyl-CoA ⇌ 1-hexadecanoyl-sn-glycerol 3-phosphate + CoA  (cytosol)
   Genes: (g.31657.CDS.2742 or g.31657.CDS.2002) and g.31657.CDS.1904
   MetaNetX MNXR80496

24. isoheptadecanoyl-UDP-glucosyltransferase (monoglucosyl)
   1,2-Diisoheptadecanoyl-sn-glycerol + UDPglucose ⇌ H+ + Monoglucosyl-1,2 diisoheptadecanoylglycerol + UDP  (cytosol)
   Genes: g.31657.CDS.618 or g.31657.CDS.5053
   MetaNetX MNXR80528

25. isoheptadecanoyl-UDP-glucosyltransferase (diglucosyl)
   Monoglucosyl-1,2 diisoheptadecanoylglycerol + UDPglucose ⇌ Diglucosyl-1,2 diisoheptadecanoylglycerol + H+ + UDP  (cytosol)
   Genes: g.31657.CDS.5053 or g.31657.CDS.618
   MetaNetX MNXR80519

26. isoheptadecanoyl-lipoteichoic acid synthesis (n=24), linked, unsubstituted, EC 2.7.8.12
   24 CDPglycerol + Diglucosyl-1,2 diisoheptadecanoylglycerol ⇌ 24 CMP + 24 H+ + Isoheptadecanoyllipoteichoic acid (n=24), linked, unsubstituted  (cytosol)
   Genes: g.31657.CDS.3201
   MetaNetX MNXR28749

27. Isoheptadecanoyl-lipoteichoic acid synthesis n=24 linked glucose substituted
   Isoheptadecanoyllipoteichoic acid (n=24), linked, unsubstituted + 24 UDPglucose ⇌ 24 H+ + Isoheptadecanoyllipoteichoic acid (n=24), linked, glucose substituted + 24 UDP  (cytosol)
   MetaNetX MNXR80537

28. Isoheptadecanoyl-lipoteichoic acid synthesis n=24 unlinked D-alanine substituted
   24 D-alanine + 24 ATP + Isoheptadecanoyllipoteichoic acid (n=24), linked, unsubstituted → 24 AMP + 24 H2O + Isoheptadecanoyllipoteichoic acid (n=24), linked, D-alanine substituted + 24 Diphosphate  (cytosol)
   Genes: g.31657.CDS.3642
   MetaNetX MNXR28776

29. isoheptadecanoyl-lipoteichoic acid synthesis (n=24), linked, N-acetylglucosamine substituted, EC 2.7.8.-
   Isoheptadecanoyllipoteichoic acid (n=24), linked, unsubstituted + 24 UDP-N-acetyl-alpha-D-glucosamine(2-) ⇌ 24 H+ + Isoheptadecanoyllipoteichoic acid (n=24), linked, N-acetyl-D-glucosamine + 24 UDP  (cytosol)
   Genes: g.31657.CDS.3657
   MetaNetX MNXR67457

30. isopentadecanoyl-UDP-glucosyltransferase (monoglucosyl)
   1,2-Diisopentadecanoyl-sn-glycerol + UDPglucose ⇌ H+ + Monoglucosyl-1,2 diisopentadecanoylglycerol + UDP  (cytosol)
   Genes: g.31657.CDS.5053 or g.31657.CDS.618
   MetaNetX MNXR80531

31. isopentadecanoyl-UDP-glucosyltransferase (diglucosyl)
   Monoglucosyl-1,2 diisopentadecanoylglycerol + UDPglucose ⇌ Diglucosyl-1,2 diisopentadecanoylglycerol + H+ + UDP  (cytosol)
   Genes: g.31657.CDS.5053 or g.31657.CDS.618
   MetaNetX MNXR80522

32. isopentadecanoyl-lipoteichoic acid synthesis (n=24), linked, unsubstituted, EC 2.7.8.12
   24 CDPglycerol + Diglucosyl-1,2 diisopentadecanoylglycerol ⇌ 24 CMP + 24 H+ + Isopentadecanoyllipoteichoic acid (n=24), linked, unsubstituted  (cytosol)
   Genes: g.31657.CDS.3201
   MetaNetX MNXR28752

33. Isopentadecanoyl-lipoteichoic acid synthesis n=24 unlinked D-alanine substituted
   24 D-alanine + 24 ATP + Isopentadecanoyllipoteichoic acid (n=24), linked, unsubstituted → 24 AMP + 24 H2O + Isopentadecanoyllipoteichoic acid (n=24), linked, D-alanine substituted + 24 Diphosphate  (cytosol)
   Genes: g.31657.CDS.3642
   MetaNetX MNXR28779

34. isopentadecanoyl-lipoteichoic acid synthesis (n=24), linked, N-acetylglucosamine substituted, EC 2.7.8.-
   Isopentadecanoyllipoteichoic acid (n=24), linked, unsubstituted + 24 UDP-N-acetyl-alpha-D-glucosamine(2-) ⇌ 24 H+ + Isopentadecanoyllipoteichoic acid (n=24), linked, N-acetyl-D-glucosamine + 24 UDP  (cytosol)
   Genes: g.31657.CDS.3657
   MetaNetX MNXR67460

35. isotetradecanoyl-UDP-glucosyltransferase (monoglucosyl)
   1,2-Diisotetradecanoyl-sn-glycerol + UDPglucose ⇌ H+ + Monoglucosyl-1,2 diisotetradecanoylglycerol + UDP  (cytosol)
   Genes: g.31657.CDS.618 or g.31657.CDS.5053
   MetaNetX MNXR80530

36. isotetradecanoyl-UDP-glucosyltransferase (diglucosyl)
   Monoglucosyl-1,2 diisotetradecanoylglycerol + UDPglucose ⇌ Diglucosyl-1,2 diisotetradecanoylglycerol + H+ + UDP  (cytosol)
   Genes: g.31657.CDS.5053 or g.31657.CDS.618
   MetaNetX MNXR80521

37. isotetradecanoyl-lipoteichoic acid synthesis (n=24), linked, unsubstituted, EC 2.7.8.12
   24 CDPglycerol + Diglucosyl-1,2 diisotetradecanoylglycerol ⇌ 24 CMP + 24 H+ + Isotetradecanoyllipoteichoic acid (n=24), linked, unsubstituted  (cytosol)
   Genes: g.31657.CDS.3201
   MetaNetX MNXR28751

38. Isotetradecanoyl-lipoteichoic acid synthesis n=24 unlinked D-alanine substituted
   24 D-alanine + 24 ATP + Isotetradecanoyllipoteichoic acid (n=24), linked, unsubstituted → 24 AMP + 24 H2O + Isotetradecanoyllipoteichoic acid (n=24), linked, D-alanine substituted + 24 Diphosphate  (cytosol)
   Genes: g.31657.CDS.3642
   MetaNetX MNXR28778

39. isotetradecanoyl-lipoteichoic acid synthesis (n=24), linked, N-acetylglucosamine substituted, EC 2.7.8.-
   Isotetradecanoyllipoteichoic acid (n=24), linked, unsubstituted + 24 UDP-N-acetyl-alpha-D-glucosamine(2-) ⇌ 24 H+ + Isotetradecanoyllipoteichoic acid (n=24), linked, N-acetyl-D-glucosamine + 24 UDP  (cytosol)
   Genes: g.31657.CDS.3657
   MetaNetX MNXR67459

40. isohexadecanoyl-UDP-glucosyltransferase (monoglucosyl)
   1,2-Diisohexadecanoyl-sn-glycerol + UDPglucose ⇌ H+ + Monoglucosyl-1,2 diisohexadecanoylglycerol + UDP  (cytosol)
   Genes: g.31657.CDS.618 or g.31657.CDS.5053
   MetaNetX MNXR80533

41. isohexadecanoyl-UDP-glucosyltransferase (diglucosyl)
   Monoglucosyl-1,2 diisohexadecanoylglycerol + UDPglucose ⇌ Diglucosyl-1,2 diisohexadecanoylglycerol + H+ + UDP  (cytosol)
   Genes: g.31657.CDS.618 or g.31657.CDS.5053
   MetaNetX MNXR80524

42. isohexadecanoyl-lipoteichoic acid synthesis (n=24), linked, unsubstituted, EC 2.7.8.12
   24 CDPglycerol + Diglucosyl-1,2 diisohexadecanoylglycerol ⇌ 24 CMP + 24 H+ + Isohexadecanoyllipoteichoic acid (n=24), linked, unsubstituted  (cytosol)
   Genes: g.31657.CDS.3201
   MetaNetX MNXR28754

43. Isohexadecanoyl-lipoteichoic acid synthesis n=24 unlinked D-alanine substituted
   24 D-alanine + 24 ATP + Isohexadecanoyllipoteichoic acid (n=24), linked, unsubstituted → 24 AMP + 24 H2O + Isohexadecanoyllipoteichoic acid (n=24), linked, D-alanine substituted + 24 Diphosphate  (cytosol)
   Genes: g.31657.CDS.3642
   MetaNetX MNXR28781

44. isohexadecanoyl-lipoteichoic acid synthesis (n=24), linked, N-acetylglucosamine substituted, EC 2.7.8.-
   Isohexadecanoyllipoteichoic acid (n=24), linked, unsubstituted + 24 UDP-N-acetyl-alpha-D-glucosamine(2-) ⇌ 24 H+ + Isohexadecanoyllipoteichoic acid (n=24), linked, N-acetyl-D-glucosamine + 24 UDP  (cytosol)
   Genes: g.31657.CDS.3657
   MetaNetX MNXR67462

45. Myristoyl-UDP-glucosyltransferase monoglucosyl
   1,2-Diacyl-sn-glycerol (ditetradecanoyl, n-C14:0) + UDPglucose ⇌ H+ + Monoglucosyl-1,2 dimyristoylglycerol + UDP  (cytosol)
   Genes: g.31657.CDS.618 or g.31657.CDS.5053
   MetaNetX MNXR80526

46. Myristoyl-UDP-glucosyltransferase diglucosyl
   Monoglucosyl-1,2 dimyristoylglycerol + UDPglucose ⇌ Diglucosyl-1,2 dimyristoylglycerol + H+ + UDP  (cytosol)
   Genes: g.31657.CDS.618 or g.31657.CDS.5053
   MetaNetX MNXR80517

47. myristoyl-lipoteichoic acid synthesis (n=24), linked, unsubstituted, EC 2.7.8.12
   24 CDPglycerol + Diglucosyl-1,2 dimyristoylglycerol ⇌ 24 CMP + 24 H+ + Myristoyllipoteichoic acid (n=24), linked, unsubstituted  (cytosol)
   Genes: g.31657.CDS.3201
   MetaNetX MNXR28747

48. Myristoyl-lipoteichoic acid synthesis n=24 unlinked D-alanine substituted
   24 D-alanine + 24 ATP + Myristoyllipoteichoic acid (n=24), linked, unsubstituted → 24 AMP + 24 H2O + Myristoyllipoteichoic acid (n=24), linked, D-alanine substituted + 24 Diphosphate  (cytosol)
   Genes: g.31657.CDS.3642
   MetaNetX MNXR94336

49. myristoyl-lipoteichoic acid synthesis (n=24), linked, N-acetylglucosamine substituted, EC 2.7.8.-
   Myristoyllipoteichoic acid (n=24), linked, unsubstituted + 24 UDP-N-acetyl-alpha-D-glucosamine(2-) ⇌ 24 H+ + Myristoyllipoteichoic acid (n=24), linked, N-acetyl-D-glucosamine + 24 UDP  (cytosol)
   Genes: g.31657.CDS.3657
   MetaNetX MNXR67455

50. phosphoglucosamine mutase, EC 5.4.2.10
   D-Glucosamine 1-phosphate ⇌ D-Glucosamine 6-phosphate  (cytosol)
   Genes: 1274524.3.4351_3.peg
   MetaNetX MNXR4183

51. Palmitoyl-UDP-glucosyltransferase monoglucosyl
   1,2-Diacyl-sn-glycerol (dihexadecanoyl, n-C16:0) + UDPglucose ⇌ H+ + Monoglucosyl-1,2 dipalmitoylglycerol + UDP  (cytosol)
   Genes: g.31657.CDS.618 or g.31657.CDS.5053
   MetaNetX MNXR80525

52. Palmitoyl-UDP-glucosyltransferase diglucosyl
   Monoglucosyl-1,2 dipalmitoylglycerol + UDPglucose ⇌ Diglucosyl-1,2 dipalmitoylglycerol + H+ + UDP  (cytosol)
   Genes: g.31657.CDS.618 or g.31657.CDS.5053
   MetaNetX MNXR80516

53. palmitoyl-lipoteichoic acid synthesis (n=24), linked, unsubstituted, EC 2.7.8.12
   24 CDPglycerol + Diglucosyl-1,2 dipalmitoylglycerol ⇌ 24 CMP + 24 H+ + Palmitoyllipoteichoic acid (n=24), linked, unsubstituted  (cytosol)
   Genes: g.31657.CDS.3201
   MetaNetX MNXR28746

54. Palmitoyl-lipoteichoic acid synthesis n=24 unlinked D-alanine substituted
   24 D-alanine + 24 ATP + Palmitoyllipoteichoic acid (n=24), linked, unsubstituted → 24 AMP + 24 H2O + Palmitoyllipoteichoic acid (n=24), linked, D-alanine substituted + 24 Diphosphate  (cytosol)
   Genes: g.31657.CDS.3642
   MetaNetX MNXR28773

55. palmitoyl-lipoteichoic acid synthesis (n=24), linked, N-acetylglucosamine substituted, EC 2.7.8.-
   Palmitoyllipoteichoic acid (n=24), linked, unsubstituted + 24 UDP-N-acetyl-alpha-D-glucosamine(2-) ⇌ 24 H+ + Palmitoyllipoteichoic acid (n=24), linked, N-acetyl-D-glucosamine + 24 UDP  (cytosol)
   Genes: g.31657.CDS.3657
   MetaNetX MNXR67454

56. Stearoyl-glycerol-3-phosphate O-acyltransferase
   Glycerol 3-phosphate + Stearoyl-CoA (n-C18:0CoA) → 1-octadecanoyl-sn-glycerol 3-phosphate + CoA  (cytosol)
   Genes: (g.31657.CDS.2002 or g.31657.CDS.2742) and g.31657.CDS.1904
   MetaNetX MNXR92341

57. Stearoyl-UDP-glucosyltransferase monoglucosyl
   1,2-Diacyl-sn-glycerol (dioctadecanoyl, n-C18:0) + UDPglucose → H+ + Monoglucosyl-1,2 distearoylglycerol + UDP  (cytosol)
   Genes: g.31657.CDS.618 or g.31657.CDS.5053
   MetaNetX MNXR94335

58. Stearoyl-UDP-glucosyltransferase diglucosyl
   Monoglucosyl-1,2 distearoylglycerol + UDPglucose → Diglucosyl-1,2 distearoylglycerol + H+ + UDP  (cytosol)
   Genes: g.31657.CDS.5053 or g.31657.CDS.618
   MetaNetX MNXR80518

59. stearoyl-lipoteichoic acid synthesis (n=24), linked, unsubstituted, EC 2.7.8.12
   24 CDPglycerol + Diglucosyl-1,2 distearoylglycerol ⇌ 24 CMP + 24 H+ + Stearoyllipoteichoic acid (n=24), linked, unsubstituted  (cytosol)
   Genes: g.31657.CDS.3201
   MetaNetX MNXR28748

60. Stearoyl-lipoteichoic acsd synthesis n=24 linked glucose substituted
   Stearoyllipoteichoic acid (n=24), linked, unsubstituted + 24 UDPglucose ⇌ 24 H+ + Stearoyllipoteichoic acid (n=24), linked, glucose substituted + 24 UDP  (cytosol)
   MetaNetX MNXR80536

61. Stearoyl-lipoteichoic acid synthesis n=24 unlinked D-alanine substituted
   24 D-alanine + 24 ATP + Stearoyllipoteichoic acid (n=24), linked, unsubstituted → 24 AMP + 24 H2O + 24 Diphosphate + Stearoyllipoteichoic acid (n=24), linked, D-alanine substituted  (cytosol)
   Genes: g.31657.CDS.3642
   MetaNetX MNXR28775

62. stearoyl-lipoteichoic acid synthesis (n=24), linked, N-acetylglucosamine substituted, EC 2.7.8.-
   Stearoyllipoteichoic acid (n=24), linked, unsubstituted + 24 UDP-N-acetyl-alpha-D-glucosamine(2-) ⇌ 24 H+ + Stearoyllipoteichoic acid (n=24), linked, N-acetyl-D-glucosamine + 24 UDP  (cytosol)
   Genes: g.31657.CDS.3657
   MetaNetX MNXR67456

63. Tetradecanoyl-CoA(myristoyl)-glycerol-3-phosphate O-acyltransferase
   Glycerol 3-phosphate + Tetradecanoyl-CoA (n-C14:0CoA) ⇌ 1-tetradecanoyl-sn-glycerol 3-phosphate + CoA  (cytosol)
   Genes: (g.31657.CDS.2742 or g.31657.CDS.2002) and g.31657.CDS.1904
   MetaNetX MNXR28660

64. anteisopentadecanoyl-lipoteichoic acid synthesis (n=24), linked, unsubstituted, EC 2.7.8.12
   24 CDPglycerol + Diglucosyl-1,2 dianteisopentadecanoylglycerol ⇌ Anteisopentadecanoyllipoteichoic acid (n=24), linked, unsubstituted + 24 CMP + 24 H+  (cytosol)
   Genes: g.31657.CDS.3201
   MetaNetX MNXR28753

65. Anteisopentadecanoyl-lipoteichoic acid synthesis n=24 unlinked D-alanine substituted
   Anteisopentadecanoyllipoteichoic acid (n=24), linked, unsubstituted + 24 D-alanine + 24 ATP → Anteisopentadecanoyllipoteichoic acid (n=24), linked, D-alanine substituted + 24 AMP + 24 H2O + 24 Diphosphate  (cytosol)
   Genes: g.31657.CDS.3642
   MetaNetX MNXR80543

66. anteisopentadecanoyl-lipoteichoic acid synthesis (n=24), linked, N-acetylglucosamine substituted, EC 2.7.8.-
   Anteisopentadecanoyllipoteichoic acid (n=24), linked, unsubstituted + 24 UDP-N-acetyl-alpha-D-glucosamine(2-) ⇌ Anteisopentadecanoyllipoteichoic acid (n=24), linked, N-acetyl-D-glucosamine + 24 H+ + 24 UDP  (cytosol)
   Genes: g.31657.CDS.3657
   MetaNetX MNXR67461

67. anteisoheptadecanoyl-lipoteichoic acid synthesis (n=24), linked, unsubstituted, EC 2.7.8.12
   24 CDPglycerol + Diglucosyl-1,2 dianteisoheptadecanoylglycerol ⇌ Anteisoheptadecanoyllipoteichoic acid (n=24), linked, unsubstituted + 24 CMP + 24 H+  (cytosol)
   Genes: g.31657.CDS.3201
   MetaNetX MNXR28750

68. Anteisoheptadecanoyl-lipoteichoic acid synthesis n=24 linked glucose substituted
   Anteisoheptadecanoyllipoteichoic acid (n=24), linked, unsubstituted + 24 UDPglucose ⇌ Anteisoheptadecanoyllipoteichoic acid (n=24), linked, glucose substituted + 24 H+ + 24 UDP  (cytosol)
   MetaNetX MNXR80538

69. Anteisoheptadecanoyl-lipoteichoic acid synthesis n=24 unlinked D-alanine substituted
   Anteisoheptadecanoyllipoteichoic acid (n=24), linked, unsubstituted + 24 D-alanine + 24 ATP → Anteisoheptadecanoyllipoteichoic acid (n=24), linked, D-alanine substituted + 24 AMP + 24 H2O + 24 Diphosphate  (cytosol)
   Genes: g.31657.CDS.3642
   MetaNetX MNXR28777

70. anteisoheptadecanoyl-lipoteichoic acid synthesis (n=24), linked, N-acetylglucosamine substituted, EC 2.7.8.-
   Anteisoheptadecanoyllipoteichoic acid (n=24), linked, unsubstituted + 24 UDP-N-acetyl-alpha-D-glucosamine(2-) ⇌ Anteisoheptadecanoyllipoteichoic acid (n=24), linked, N-acetyl-D-glucosamine + 24 H+ + 24 UDP  (cytosol)
   Genes: g.31657.CDS.3657
   MetaNetX MNXR67458

71. UDP-N-acetylenolpyruvoylglucosamine reductase, EC 1.1.1.158
   H+ + NADPH + UDP-N-acetyl-3-O-(1-carboxyvinyl)-D-glucosamine → NADP+ + UDP-N-acetylmuramate  (cytosol)
   Genes: g.31657.CDS.2851
   MetaNetX MNXR55988

72. UDP-N-acetylmuramoyl-L-alanine synthetase, EC 6.3.2.8
   L-alanine + ATP + UDP-N-acetylmuramate → ADP + H+ + phosphate + UDP-N-acetylmuramoyl-L-alanine  (cytosol)
   Genes: g.31657.CDS.1954
   MetaNetX MNXR55986

73. UDP-N-acetylmuramoyl-L-alanyl-D-glutamate synthetase, EC 6.3.2.9
   ATP + D-Glutamate + UDP-N-acetylmuramoyl-L-alanine → ADP + H+ + phosphate + UDP-N-acetylmuramoyl-L-alanyl-D-glutamate  (cytosol)
   Genes: g.31657.CDS.2794
   MetaNetX MNXR5205

74. UDP-N-acetylmuramoyl-L-alanyl-D-glutamyl-meso-2,6-diaminopimelate synthetase, EC 6.3.2.13
   meso-2,6-Diaminoheptanedioate + ATP + UDP-N-acetylmuramoyl-L-alanyl-D-glutamate → ADP + H+ + phosphate + UDP-N-acetylmuramoyl-L-alanyl-D-gamma-glutamyl-meso-2,6-diaminopimelate  (cytosol)
   Genes: g.31657.CDS.1971
   MetaNetX MNXR5186

75. UDP-N-acetylmuramoyl-L-alanyl-D-glutamyl-meso-2,6-diaminopimeloyl-D-alanyl-D-alanine synthetase, EC 6.3.2.15
   D-Alanyl-D-alanine + ATP + UDP-N-acetylmuramoyl-L-alanyl-D-gamma-glutamyl-meso-2,6-diaminopimelate → ADP + H+ + phosphate + UDP-N-acetylmuramoyl-L-alanyl-D-glutamyl-meso-2,6-diaminopimeloyl-D-alanyl-D-alanine  (cytosol)
   Genes: g.31657.CDS.3681
   MetaNetX MNXR5251

76. Undecaprenyl diphosphate synthase, EC 2.5.1.31
   Farnesyl diphosphate + 8 Isopentenyl diphosphate → 8 Diphosphate + Undecaprenyl diphosphate  (cytosol)
   MetaNetX MNXR55990

77. URFGTT, EC 2.1.1.-
   2-Octaprenyl-6-methoxy-1,4-benzoquinone + S-Adenosyl-L-methionine → 2-Octaprenyl-3-methyl-6-methoxy-1,4-benzoquinone + S-Adenosyl-L-homocysteine + H+  (cytosol)
   Genes: 1274524.3.405_13.peg
   MetaNetX MNXR56039

Genes: g.31657.CDS.3657, g.31657.CDS.3642, g.31657.CDS.3192, g.31657.CDS.3034, g.31657.CDS.3497, g.31657.CDS.2048, g.31657.CDS.3201, g.31657.CDS.3710, g.31657.CDS.1848, g.31657.CDS.1979, 1274524.3.4820_5_4.peg, g.31657.CDS.4066, g.31657.CDS.2742, g.31657.CDS.2002, g.31657.CDS.1904, g.31657.CDS.5053, g.31657.CDS.618, g.31657.CDS.120, g.31657.CDS.3322, g.31657.CDS.876, g.31657.CDS.3774, 1274524.3.4351_3.peg, g.31657.CDS.3373, g.31657.CDS.3203, g.31657.CDS.3275, g.31657.CDS.3493, g.31657.CDS.2958, g.31657.CDS.3875, g.31657.CDS.3760, g.31657.CDS.1971, g.31657.CDS.2707, g.31657.CDS.2794, g.31657.CDS.1954, g.31657.CDS.2851, g.31657.CDS.5084, g.31657.CDS.3681, 1274524.3.405_13.peg